Protein translocation > chloroplast > inner envelope TIC translocation system > translocation channel (Tic110)
Trochodendron aralioides, MapMan bin assignment (PLAZA 5.0)

Identifier: 23.1.3.2
Parent bin: Protein translocation > chloroplast > inner envelope TIC translocation system

Genes assigned to this bin (3):
- TAR624G1267
- TAR623G1445
- TAR369G0201
